Protein homeostasis > proteolysis > serine-type peptidase activities > S33-class prolyl aminopeptidase families > prolyl aminopeptidase (PAP2)
Solanum lycopersicum, MapMan bin assignment (MapMan store resource 539)

Identifier: 19.4.2.11.2
Parent bin: Protein homeostasis > proteolysis > serine-type peptidase activities > S33-class prolyl aminopeptidase families

Genes assigned to this bin (1):
- LOC101249860 (alpha/beta-hydrolases superfamily protein)
